MapMan bin: Photosynthesis > photophosphorylation > photosystem II
Species: Dioscorea dumetorum
Database: MapMan bin assignment (PLAZA 5.0)
Identifier: 1.1.1
Parent bin: Photosynthesis > photophosphorylation
Child terms with annotated genes: Photosynthesis > photophosphorylation > photosystem II > LHC-II complex (18); Photosynthesis > photophosphorylation > photosystem II > PS-II complex (31); Photosynthesis > photophosphorylation > photosystem II > assembly (41); Photosynthesis > photophosphorylation > photosystem II > repair and reassembly cycle (13); Photosynthesis > photophosphorylation > photosystem II > photosynthetic acclimation (37)

Photosynthesis > photophosphorylation > photosystem II > LHC-II complex (18):
DDU352G0009 DDU027G0106 DDU739G0582 DDU479G0051 DDU509G0033 DDU315G0017 DDU801G0429 DDU049G0567 DDU047G0028 DDU315G0007 DDU027G0048 DDU394G0005 DDU152G0052 DDU027G0127 DDU027G0119 DDU315G0008 DDU315G0009 DDU750G0011

Photosynthesis > photophosphorylation > photosystem II > PS-II complex (31):
DDU125G0002 DDU125G0020 DDU125G0034 DDU125G0040 DDU125G0042 DDU125G0055 DDU152G0025 DDU197G0008 DDU272G0161 DDU274G0047 DDU423G0025 DDU444G0038 DDU479G0296 DDU509G0239 DDU509G0265 DDU550G0183 DDU550G0717 DDU556G0707 DDU581G0011 DDU581G0021 DDU581G0026 DDU613G0450 DDU629G0012 DDU643G0021 DDU643G0051
DDU643G0085 DDU643G0148 DDU688G0012 DDU747G0001 DDU747G0004 DDU826G0012

Photosynthesis > photophosphorylation > photosystem II > assembly (41):
DDU002G0055, DDU002G0357, DDU049G0062, DDU059G0348, DDU059G0426, DDU167G0002, DDU188G0022, DDU209G0023, DDU256G0233, DDU256G0381, DDU259G0008, DDU260G0017, DDU274G0098, DDU274G0360, DDU403G0024, DDU407G0035, DDU407G0043, DDU407G0397, DDU445G0052, DDU479G0031, DDU509G0049, DDU521G0032, DDU556G0239, DDU556G0877, DDU582G0014,
DDU613G0096, DDU629G0001, DDU643G0039, DDU643G0066, DDU689G0159, DDU689G0510, DDU689G0516, DDU739G0297, DDU739G0328, DDU746G0006, DDU801G0276, DDU866G0057, DDU878G0011, DDU879G0525, DDU879G0584, DDU915G0014

Photosynthesis > photophosphorylation > photosystem II > repair and reassembly cycle (13):
- DDU132G0012
- DDU066G0004
- DDU059G0254
- DDU150G0002
- DDU681G0017
- DDU693G0879
- DDU274G0377
- DDU693G0180
- DDU527G0009
- DDU027G0148
- DDU556G1097
- DDU689G0501
- DDU556G0051

Photosynthesis > photophosphorylation > photosystem II > photosynthetic acclimation (37):
- DDU002G0527
- DDU027G0022
- DDU049G0251
- DDU059G0004
- DDU059G0058
- DDU236G0003
- DDU237G0005
- DDU256G0348
- DDU272G0269
- DDU272G0311
- DDU274G0433
- DDU274G0457
- DDU283G0010
- DDU386G0012
- DDU388G0013
- DDU413G0003
- DDU424G0019
- DDU440G0057
- DDU468G0004
- DDU477G0144
- DDU494G0013
- DDU506G0253
- DDU526G0117
- DDU544G0016
- DDU547G0002
- DDU547G0012
- DDU556G1013
- DDU599G0033
- DDU599G0034
- DDU613G0102
- DDU613G0374
- DDU613G0427
- DDU613G0513
- DDU801G0098
- DDU809G0010
- DDU827G0002
- DDU879G0578
